Methionine and cysteine metabolism in Oceanobacillus caeni HM6
Subsystem of AGORA2 Oceanobacillus caeni HM6, a genome-scale metabolic model of Oceanobacillus caeni HM6, version 2.01. It holds 23 reactions and 19 genes.
Reactions are grouped by the subsystem they have in other AGORA2 strains.

1. O-Acetyl-L-homoserine acetate-lyase, EC 2.5.1.49
   O-Acetyl-L-homoserine + Reduced thioredoxin + thiosulfate(2-) <=> Acetate + H+ + L-homocysteine + Sulfite + Oxidized thioredoxin  (cytoplasm)
   Genes: AFL42_RS10640 or AFL42_RS08990

2. cysteine synthase (Thiosulfate), EC 2.5.1.47
   O-Acetyl-L-serine + Reduced thioredoxin + thiosulfate(2-) <=> Acetate + L-cysteine + H+ + Sulfite + Oxidized thioredoxin  (cytoplasm)
   Genes: AFL42_RS08375 or AFL42_RS02395

3. Cysteine Desulfhydrase, EC 4.4.1.1
   L-cysteine + H2O => Hydrogen sulfide + Ammonium + Pyruvate  (cytoplasm)
   Genes: AFL42_RS03335 or AFL42_RS00800

4. O-acetylhomoserine (thiol)-lyase, EC 2.5.1.49
   O-Acetyl-L-homoserine + Hydrogen sulfide => Acetate + H+ + L-homocysteine  (cytoplasm)
   Genes: AFL42_RS10640 or AFL42_RS08990

5. Adenosylhomocysteinase, EC 3.3.1.1
   S-Adenosyl-L-homocysteine + H2O <=> Adenosine + L-homocysteine  (cytoplasm)
   Genes: AFL42_RS15265

6. Cystathionine Beta-Synthase, EC 4.2.1.22
   L-homocysteine + L-serine => L-cystathionine + H2O  (cytoplasm)
   Genes: AFL42_RS03330

7. Cystathionine G-Lyase, EC 4.4.1.1
   L-cystathionine + H2O => 2-Oxobutanoate + L-cysteine + Ammonium  (cytoplasm)
   Genes: AFL42_RS03335

8. O-Acetyl-L-homoserine succinate-lyase (adding cysteine), EC 2.5.1.48
   O-Acetyl-L-homoserine + L-cysteine => Acetate + L-cystathionine + H+  (cytoplasm)
   Genes: AFL42_RS09660

9. cystathionine b-lyase, EC 4.4.1.8
   L-cystathionine + H2O => L-homocysteine + Ammonium + Pyruvate  (cytoplasm)
   Genes: AFL42_RS00800

10. 5-MethyltetrahydrofolateL-homocysteine S-methyltransferase, EC 2.1.1.13
   5-Methyltetrahydrofolate + L-homocysteine <=> H+ + L-methionine + 5,6,7,8-Tetrahydrofolate  (cytoplasm)

11. Methionine Adenosyltransferase, EC 2.5.1.6
   ATP + H2O + L-methionine => S-Adenosyl-L-methionine + phosphate + Diphosphate  (cytoplasm)
   Genes: AFL42_RS11675

12. S-Adenosyl-L-methionine DNA cytosine-5--methyltransferase
   S-Adenosyl-L-methionine + DNA cytosine => S-Adenosyl-L-homocysteine + DNA 5-methylcytosine + H+  (cytoplasm)
   Genes: AFL42_RS03325

13. S-adenosylhomocysteine nucleosidase reversible, EC 3.2.2.9
   S-Adenosyl-L-homocysteine + H2O <=> Adenine + S-Ribosyl-L-homocysteine  (cytoplasm)
   Genes: AFL42_RS04060 and AFL42_RS04060

14. S-ribosylhomocysteine cleavage enzyme, EC 4.4.1.21
   S-Ribosyl-L-homocysteine => 4,5-dihydroxy-2,3-pentanedione + L-homocysteine  (cytoplasm)
   Genes: AFL42_RS00755

15. L-methionine-S-oxide reductase, reversible, EC 1.8.4.13, 1.8.4.14
   L-Methionine Sulfoxide + Reduced thioredoxin <=> H2O + L-methionine + Oxidized thioredoxin  (cytoplasm)
   Genes: AFL42_RS09585 or AFL42_RS12000

16. O-succinylhomoserine lyase reversible, EC 4.2.99.9
   L-cysteine + O-Succinyl-L-homoserine <=> L-cystathionine + H+ + Succinate  (cytoplasm)
   Genes: AFL42_RS09660

17. cysteine synthase, EC 2.5.1.47
   O-Acetyl-L-serine + Hydrogen sulfide => Acetate + L-cysteine + H+  (cytoplasm)
   Genes: AFL42_RS08375 or AFL42_RS02395

18. O-succinylhomoserine lyase (H2S), irreversible, EC 4.2.99.9
   Hydrogen sulfide + O-Succinyl-L-homoserine => H+ + L-homocysteine + Succinate  (cytoplasm)
   Genes: AFL42_RS10640 or AFL42_RS08990

19. homoserine O-succinyltransferase, EC 2.3.1.46
   L-homoserine + Succinyl-CoA => CoA + O-Succinyl-L-homoserine  (cytoplasm)
   Genes: AFL42_RS02590

20. O-succinylhomoserine lyase (elimination)
   H2O + O-Succinyl-L-homoserine => 2-Oxobutanoate + H+ + Ammonium + Succinate  (cytoplasm)
   Genes: AFL42_RS09660

21. RE3009C
   Phosphoadenosine phosphosulfate + Reduced thioredoxin => 2 H+ + adenosine 3,5-bismonophosphate(4-) + Sulfite + Oxidized thioredoxin  (cytoplasm)
   Genes: AFL42_RS14515 and AFL42_RS14515

22. Serine acetyltransferase (EC 2.3.1.30)
   Acetyl-CoA + L-serine => O-Acetyl-L-serine + CoA  (cytoplasm)
   Genes: AFL42_RS06655

23. 2-keto-4-methylthiobutyrate transamination, EC 2.6.1.5, 2.6.1.57
   2-keto-4-methylthiobutyrate + L-glutamate => 2-Oxoglutarate + L-methionine  (cytoplasm)
   Genes: AFL42_RS08950

Genes: AFL42_RS15265, AFL42_RS04060, AFL42_RS10640, AFL42_RS08990, AFL42_RS03325, AFL42_RS03335, AFL42_RS00800, AFL42_RS08375, AFL42_RS02395, AFL42_RS03330, AFL42_RS02590, AFL42_RS11675, AFL42_RS09660, AFL42_RS09585, AFL42_RS12000, AFL42_RS14515, AFL42_RS00755, AFL42_RS06655, AFL42_RS08950